L-leucine biosynthesis in Granulicella rosea

Class: Amino-acid biosynthesis. Proteins placed by automatic annotation (unreviewed entries).

Sub-pathway: L-leucine from 3-methyl-2-oxobutanoate
Step 2 of 4: 3-isopropylmalate dehydratase (EC 4.2.1.33). Genes: leuD (SAMN05421770_11114, A0A239M9G6), leuC (SAMN05421770_11113, A0A239M9H1)
  (2R,3S)-3-isopropylmalate = (2S)-2-isopropylmalate [RHEA:32287]
Step 3 of 4: 3-isopropylmalate dehydrogenase (EC 1.1.1.85). Genes: leuB (SAMN05421770_11110, A0A239MB49)
  (2R,3S)-3-isopropylmalate + NAD(+) = 4-methyl-2-oxopentanoate + CO2 + NADH [RHEA:32271]
Step 4 of 4: branched-chain-amino-acid transaminase (EC 2.6.1.42). Genes: ilvE (SAMN05421770_106229, A0A239L981)
  L-isoleucine + 2-oxoglutarate = (S)-3-methyl-2-oxopentanoate + L-glutamate [RHEA:24801]
  L-valine + 2-oxoglutarate = 3-methyl-2-oxobutanoate + L-glutamate [RHEA:24813]
  L-leucine + 2-oxoglutarate = 4-methyl-2-oxopentanoate + L-glutamate [RHEA:18321]
